Organism: Erigeron canadensis
Source: MapMan bin assignment (PLAZA 5.0)

Genes assigned to this bin (24):
ECA232G0477, ECA232G1481, ECA232G1600, ECA232G3579, ECA232G4073, ECA232G4271, ECA232G4904, ECA233G4269, ECA233G4426, ECA233G6230, ECA234G0473, ECA234G2963, ECA234G4173, ECA238G0078, ECA238G3079, ECA240G2769, ECA240G3714, ECA246G0826, ECA246G1878, ECA246G3565, ECA247G2030, ECA247G2543, ECA248G1961, ECA248G2765

MapMan bin: Vesicle trafficking > exocytic trafficking > Exocyst complex > component EXO70
Identifier: 22.5.1.1
Parent bin: Vesicle trafficking > exocytic trafficking > Exocyst complex
